Organism: Arabidopsis thaliana
Source: MapMan bin assignment (MapMan store resource 532)

Genes assigned to this bin (6):
VDAC3, AT5G37610, VDAC5, VDAC4, VDAC1, VDAC2

MapMan bin: Solute transport > porins > voltage-gated anion channel (VDAC)
Identifier: 24.4.1
Parent bin: Solute transport > porins
